Organism: Citrus clementina
Source: MapMan bin assignment (PLAZA 5.0)

Genes assigned to this bin (6):
- LOC18031717 (probable protein phosphatase 2C 13)
- LOC18035760 (probable protein phosphatase 2C 47)
- LOC18041736 (probable protein phosphatase 2C 27)
- LOC18049084 (probable protein phosphatase 2C 2)
- LOC18054061 (probable protein phosphatase 2C 22)
- LOC18054662 (probable protein phosphatase 2C 27)

MapMan bin: Protein modification > phosphorylation > protein serine/threonine phosphatase superfamily > PPM/PP2C Mn/Mg-dependent phosphatase families > clade G phosphatase (DBP)
Identifier: 18.4.25.2.7
Parent bin: Protein modification > phosphorylation > protein serine/threonine phosphatase superfamily > PPM/PP2C Mn/Mg-dependent phosphatase families
